EMBL GEMs Pantoea alhagi LTYR 11Z: Methylglyoxal Metabolism
Organism: Pantoea alhagi LTYR 11Z
5 reactions and 12 genes.
The model file names no subsystems; reactions are grouped by the subsystem or pathway that their identifiers have in BiGG, VMH, KEGG or MetaCyc, so a group may be only a fragment of its pathway.

- Dihydroxyacetone phosphate -> Methylglyoxal + Phosphate in the cytosol. Methylglyoxal synthase (EC 4.2.3.3), encoded by WP_085071155.1 or WP_085072187.1 (can also be spontaneous).
- H+ + Methylglyoxal + NADPH -> Acetol + NADP+ in the cytosol. Aldose reductase (methylglyoxal) (EC 1.1.1.-), encoded by WP_085070066.1 or WP_085070932.1 or WP_085071162.1 or WP_085071555.1 or WP_085071811.1.
- H+ + Methylglyoxal + NADH -> D-Lactaldehyde + NAD+ in the cytosol. D-Lactaldehyde:NAD+ 1-oxidoreductase (EC 1.1.1.79), encoded by WP_085071445.1.
- Reduced glutathione + Methylglyoxal -> (R)-S-Lactoylglutathione in the cytosol. Lactoylglutathione lyase (EC 4.4.1.5), encoded by WP_085067903.1 or WP_085071815.1.
- H2O + (R)-S-Lactoylglutathione -> Reduced glutathione + H+ + D-Lactate in the cytosol. Hydroxyacylglutathione hydrolase (EC 3.1.2.6), encoded by WP_085067406.1 or WP_085067887.1.